Taurine and hypotaurine metabolism in Cupriavidus cauae
Subsystem of 2608999.3 (emmamglass/ProbioticsAndWomensHealth), a genome-scale metabolic model of Cupriavidus cauae. It holds 6 reactions and 11 genes.
The model file names no subsystems; reactions are grouped by the subsystem or pathway that their identifiers have in BiGG, VMH, KEGG or MetaCyc, so a group may be only a fragment of its pathway.
Identifiers like reh:H16_A0784 are KEGG genes, often of other species, which seem to stand in for this genome's matching genes.

- Taurine + (5-L-Glutamyl)-peptide <=> 5-Glutamyl-taurine + Peptide in the cytosol. (5-L-Glutamyl)-Peptide:Taurine 5-Glutamyltransferase (EC 2.3.2.2), encoded by reh:H16_A0784 or cti:RALTA_A1059 or cgd:CR3_0605 or cgd:CR3_4037 or cgd:CR3_2078.
- ATP + Acetate <=> Acetylphosphate + ADP in the cytosol. Acetate Kinase (Ec:2.7.2.1) (EC 2.7.2.15), encoded by achr:C2U31_11105.
- Phosphate + Acetyl-CoA <=> CoA + Acetylphosphate in the cytosol. Acetyl-Coa:Phosphate Acetyltransferase (EC 2.3.1.8), encoded by cgd:CR3_4155.
- O2 + 2-Oxoglutarate + Taurine => Aminoacetaldehyde + CO2 + Succinate + Sulfite in the cytosol. Taurine, 2-oxoglutarate:O2 oxidoreductase (sulfite-forming) (EC 1.14.11.17), encoded by cgd:CR3_3722 or acd:AOLE_09570.
- H2O + 2 Cytochrome c3+ + Taurine <=> NH3 + 2 H+ + 2 Cytochrome c2+ + Sulfoacetaldehyde in the cytosol. Taurine:ferricytochrome-c oxidoreductase (deaminating) (EC 1.4.2.-), encoded by bxe:Bxe_B0684.
- Sulfoacetaldehyde + Phosphate => Sulfite + Acetylphosphate in the cytosol. Acetyl-Phosphate:Sulfite S-Acetyltransferase (Acyl-Phosphate (EC 2.3.3.15), encoded by cgd:CR3_4159.

Genes: reh:H16_A0784, cti:RALTA_A1059, cgd:CR3_0605, cgd:CR3_4037, cgd:CR3_2078, achr:C2U31_11105, cgd:CR3_4155, cgd:CR3_4159, cgd:CR3_3722, acd:AOLE_09570, bxe:Bxe_B0684